IgSF CAM signaling - Conger conger (European conger)
KEGG pathway ccog04517
Organism: Conger conger (European conger) (Eukaryotes > Animals > Fishes > other Teleostei)
The steps and any description are KEGG's general ones. This genome's genes are matched to them by orthology.

## Interactions and regulation (reference wiring, genes placed by orthology)
* ank2b group (ank2b, ank3b, 133130669 [ANK2], 133117972 [ANK3]) binds sptbn5 group (sptbn5, sptbn2, 133107681 [SPTBN1_4_5], 133114386 [SPTBN1_4_5], 133118710 [SPTBN1_4_5], 133140677 [SPTAN], 133142450 [SPTAN], 133123358 [SPTBN2]).
* f11r.1 binds f11r.1.
* f11r.1 activates 133129352 [AF6], rapgef6, the complex of pard3aa/133136593 [PARD3] + pard6a group (pard6a, pard6gb, pard6b, 133109764 [PARD6], 133134338 [PARD6]) + prkci/133127294 [PRKCI] and tjp2a/133139925 [TJP2].
* rapgef6 activates rap1aa group (rap1aa, 133109742 [RAP1A], 133118877 [RAP1B], 133134726 [RAP1B]).
* 133129352 [AF6] activates rap1aa group.
* ezrb/ezra binds 133113998 [ACTB_G1]/133114977 [ACTB_G1].
* ntn2 group (ntn2, ntn1a, ntn5, 133115210 [NTN1]) binds dcc.
* dcc activates 133109570 [PTK2]/133136965 [PTK2], nck1b/133129293 [NCK1], pak1/133133822 [PAK1] and plcg1/plcg2.
* 133109570 [PTK2]/133136965 [PTK2] activates fyna group (fyna, fynb, 133109528 [SRC], 133138316 [SRC]).
* fyna group activates rhoab/133110386 [RHOA]/133110660 [RHOA].
* plcg1/plcg2 activates D-myo-Inositol 1,4,5-trisphosphate.
* pak1/133133822 [PAK1] activates cdc42 group (cdc42, cdc42l, 133109292 [CDC42], 133136476 [CDC42], 133139653 [CDC42]) and 133117566 [RAC1].
* nck1b/133129293 [NCK1] activates cdc42 group and 133117566 [RAC1].
* ntn2 group binds dcc.
* dcc activates ptpn11b/ptpn11a/133110417 [PTPN11].
* 133109528 [SRC]/133138316 [SRC] activates dcc by phosphorylation.
* 133109570 [PTK2]/133136965 [PTK2] activates dcc by phosphorylation.
* itga5 group (itga5, 133110270 [ITGA5], 133114517 [ITGB3], 133122394 [ITGB3]) binds f11r.1.
* zmp:0000001082/133123871 [ITGB2] binds f11r.1.
* jam2a group (jam2a, jam3a, jam3b, 133125168 [JAM2]) binds jam2a/133125168 [JAM2].
* jam2a/133125168 [JAM2] activates the complex of pard3aa/133136593 [PARD3] + pard6a group + prkci/133127294 [PRKCI] and tjp2a/133139925 [TJP2].
* 133116558 [ITGA4] group (133116558 [ITGA4], 133124252 [ITGA4], 133126197 [ITGB1], 133126343 [ITGB1], 133136282 [ITGB1], 133137187 [ITGB1]) binds jam2a/133125168 [JAM2].
* jam2a group binds jam3a/jam3b.
* jam3a/jam3b activates the complex of pard3aa/133136593 [PARD3] + pard6a group + prkci/133127294 [PRKCI] and tjp2a/133139925 [TJP2].
* cxadr group (cxadr, vsig8b, vsig8a, 133108220 [CXADR]) binds jam3a/jam3b.
* 133114051 [ITGAM]/133123871 [ITGB2] binds jam3a/jam3b.
* l1cama/133109909 [L1CAM] binds l1cama/133109909 [L1CAM].
* l1cama/133109909 [L1CAM] activates kdr, fgfr1a, the complex of nrp1a/133136879 [NRP1] + plxna4 group (plxna4, plxna3, plxna2, 133109391 [PLXNA], 133109603 [PLXNA], 133138555 [PLXNA]), ank2b group and ezrb/ezra.
* cntn1b group (cntn1b, cntn2, 133135176 [CNTN1], 133138551 [CNTN2]) binds l1cama/133109909 [L1CAM].
* slit1b/slit2 binds robo1/robo2/133133582 [ROBO1].
* robo1/robo2/133133582 [ROBO1] activates 133140505 [ABL1]/133141802 [ABL1].
* robo1/robo2/133133582 [ROBO1] inhibits akt2 group (akt2, akt1, 133118278 [AKT], 133118518 [AKT], 133128462 [AKT], 133132794 [AKT]).
* 133140505 [ABL1]/133141802 [ABL1] inhibits 133127928 [CTNNB1]/133136490 [CTNNB1] by phosphorylation.
* 133127928 [CTNNB1]/133136490 [CTNNB1] binds 133127196 [CDH2]/133136532 [CDH2].
* akt2 group inhibits 133116391 [GSK3B] by phosphorylation.
* 133116391 [GSK3B] inhibits 133127928 [CTNNB1]/133136490 [CTNNB1] by phosphorylation.
* robo3/zgc:77784 activates robo1/robo2/133133582 [ROBO1].
* 133123871 [ITGB2] binds jam3a/jam3b.
* itga5 group binds jam3a/jam3b.
* 133108174 [JAM4] binds 133108174 [JAM4].
* 133108174 [JAM4] activates magi1b/133138709 [AIP3].
* jam3a/jam3b binds cxadr group.
* cxadr group activates magi1b/133138709 [AIP3] and rapgef6.
* magi1b/133138709 [AIP3] activates rap1aa group.
* cxadr group binds cxadr group.
* The complex of cntnap1/133114173 [CNTNAP1] + cntn1b/133135176 [CNTN1] binds nfasca/133138529 [NFASC].
* nfasca/133138529 [NFASC] activates ank2b group and ezrb/ezra.
* slit2 binds robo2.
* robo2 inhibits nck1b/133129293 [NCK1].
* nck1b/133129293 [NCK1] activates pak4 group (pak4, pak1, pak2b, pak5, 133129181 [PAK6], 133130937 [PAK6], 133133822 [PAK1], 133128419 [PAK2], 133124464 [PAK3], 133132416 [PAK3], 133142258 [PAK5]).
* pak4 group activates 133113998 [ACTB_G1]/133114977 [ACTB_G1].
* nphs1 activates nck1b/133129293 [NCK1].
* esamb/esama binds esamb/esama.
* esamb/esama activates magi1b/133138709 [AIP3].
* cntn1b/133135176 [CNTN1] binds cntn1b/133135176 [CNTN1].
* cntn1b/133135176 [CNTN1] activates epb41l3a group (epb41l3a, epb41l2, si:dkey-178k16.1, 133136551 [EPB41L1_2_3]) and fyna/fynb.
* epb41l3a group binds sptbn2 group (sptbn2, 133140677 [SPTAN], 133142450 [SPTAN], 133123358 [SPTBN2]).
* nfasca/133138529 [NFASC] binds cntn1b/133135176 [CNTN1].
* l1cama/133109909 [L1CAM] binds cntn1b/133135176 [CNTN1].
* ptprz1a/133118785 [PTPRZ] binds cntn1b/133135176 [CNTN1].
* cntn2/133138551 [CNTN2] binds cntn2/133138551 [CNTN2].
* cntn2/133138551 [CNTN2] activates epb41l3a group, kcna4 group (kcna4, 133118860 [KCNA1], 133119000 [KCNA6], 133135018 [KCNA6]) and lyn/133125910 [LYN].
* cntnap1/133114173 [CNTNAP1] activates cntn1b/133135176 [CNTN1].
* slit2 binds the complex of robo1/133133582 [ROBO1] + robo4.
* The complex of robo1/133133582 [ROBO1] + robo4 activates cdc42 group, pxnb/133141747 [PXN] and git1.
* git1 inhibits arf6a/arf6b.
* arf6a/arf6b activates 133117566 [RAC1].
* pxnb/133141747 [PXN] inhibits arf6a/arf6b.
* cdc42 group activates 133107210 [BAIAP2]/133114887 [BAIAP2].
* 133107210 [BAIAP2]/133114887 [BAIAP2] indirectly activates 133113998 [ACTB_G1]/133114977 [ACTB_G1].
* ptprfa/133128624 [PTPRF] binds ptprfa/133128624 [PTPRF].
* ptprfa/133128624 [PTPRF] activates ppfia4 group (ppfia4, ppfia1, ppfia2, 133114513 [PPFIA], 133121777 [PPFIA]), the complex of caskin1/133114729 [CASKIN]/133121814 [CASKIN] + 133116186 [CASK]/133124929 [CASK] and trioa.
* ppfia4 group activates 133135762 [ERC1], rims1b/133117935 [RIMS1], git1 and grip2b.
* trioa activates rhoab/133110386 [RHOA]/133110660 [RHOA] and 133117566 [RAC1].
* lrfn5a binds ptprfa/133128624 [PTPRF].
* lrrc4ba/133122958 [LRRC4B] binds ptprfa/133128624 [PTPRF].
* lrrc4ca binds ptprfa/133128624 [PTPRF].
* ncam1a group (ncam1a, 133107675 [NCAM], 133116666 [NCAM], 133124673 [NCAM]) binds cntn2/133138551 [CNTN2].
* l1cama/133109909 [L1CAM] binds cntn2/133138551 [CNTN2].
* 133123356 [APP] binds cntn2/133138551 [CNTN2].
* ptprz1a/133118785 [PTPRZ] binds cntn2/133138551 [CNTN2].
* cntnap2a/133136573 [CNTNAP2] activates cntn2/133138551 [CNTN2].
* nphs1 binds nphs1.
* nphs1 activates cd2ap and the complex of pard3aa/133136593 [PARD3] + pard6a group + prkci/133127294 [PRKCI].
* cd2ap indirectly activates nphs2.
* nphs2 activates trpc6a/133108612 [TRPC6] and 133113998 [ACTB_G1]/133114977 [ACTB_G1].
* magi1b/133138709 [AIP3] activates 133113998 [ACTB_G1]/133114977 [ACTB_G1].
* arpc5b group (arpc5b, arpc5a, arpc5la, arpc3, arpc1b, arpc1a, actr3b, arpc2, 133142447 [ARPC5], 133140786 [ARPC3], zgc:86896, 133114883 [ARPC1A_B], 133122335 [ARPC1A_B]) activates 133113998 [ACTB_G1]/133114977 [ACTB_G1].
* 133127928 [CTNNB1]/133136490 [CTNNB1] binds 133110998 [CDH1]/133130453 [CDH1].
* mpz binds mpz.
* mpz activates pmp22b/133115114 [PMP22].
* rhoab group (rhoab, 133110386 [RHOA], 133110660 [RHOA], 133117566 [RAC1]) indirectly activates 133109570 [PTK2]/133136965 [PTK2], bcar1, pxnb/133141747 [PXN] and mylka group (mylka, mylk5, mylk4b, mylk3, 133110130 [MYLK], 133111937 [MYLK], 133136568 [MYLK]).
* rhoab group activates msna group (msna, ezrb, ezra, 133123916 [MSN], 133116563 [RDX]) and actn4/actn1.
* actn4/actn1 binds 133113998 [ACTB_G1]/133114977 [ACTB_G1].
* msna group binds 133113998 [ACTB_G1]/133114977 [ACTB_G1].
* prkcba group (prkcba, prkcg, 133122172 [PRKCA], 133114282 [PRKCB]) indirectly activates mapk11 group (mapk11, mapk13, 133109532 [P38], 133118913 [P38], zgc:171775, 133139215 [P38]), mapk8b group (mapk8b, mapk8a, mapk10, 133123866 [JNK], 133132199 [JNK]) and 133115408 [ERK]/133121475 [ERK].
* nectin3a/nectin1b/nectin1a binds nectin1b/nectin1a.
* nectin1b/nectin1a activates 133129352 [AF6].
* 133129352 [AF6] activates lmo7a/133123487 [LMO7], ssx2ipa/si:ch211-286b5.4, actn4/actn1, 133118571 [SORBS1], 133118082 [VCL]/133121582 [VCL] and cdc42 group.
* ssx2ipa/si:ch211-286b5.4 activates 133113998 [ACTB_G1]/133114977 [ACTB_G1].
* lmo7a/133123487 [LMO7] activates 133113998 [ACTB_G1]/133114977 [ACTB_G1].
* actn4/actn1 activates 133113998 [ACTB_G1]/133114977 [ACTB_G1].
* cdc42 group indirectly activates iqgap1.
* rap1aa group indirectly activates iqgap1.
* 133118571 [SORBS1] activates 133113998 [ACTB_G1]/133114977 [ACTB_G1].
* 133118082 [VCL]/133121582 [VCL] activates 133113998 [ACTB_G1]/133114977 [ACTB_G1].
* nectin3a/si:ch73-22o12.1/133136813 [NECTIN2] binds si:ch73-22o12.1/133136813 [NECTIN2].
* si:ch73-22o12.1/133136813 [NECTIN2] activates 133129352 [AF6].
* GD1b/D-Galactosyl-N-acetyl-D-galactosaminyl-(N-acetylneuraminyl)-D-galactosyl-D-glucosylceramide/N-Acetylneuraminyl-D-galactosyl-N-acetyl-D-galactosaminyl-(N-acetylneuraminyl)-D-galactosyl-D-glucosylceramide binds mag group (mag, zmp:0000000650, 133126432 [MAG], si:ch211-171h4.5, 133128534 [MAG]).
* mag group activates tubb1 group (tubb1, tubb5, tubb6, tubb4ba, 133110082 [TUBA], 133110132 [TUBA], 133115733 [TUBA], 133116194 [TUBA], 133116195 [TUBA], 133116437 [TUBA], 133116458 [TUBA], 133116485 [TUBA], 133117964 [TUBA], 133124619 [TUBA], 133125219 [TUBA], 133132382 [TUBA], 133137587 [TUBA], 133138201 [TUBA], 133138202 [TUBA], 133138394 [TUBA], 133138451 [TUBA], 133138624 [TUBA], 133140842 [TUBA], 133141759 [TUBA], 133111162 [TUBB], 133113905 [TUBB], 133114281 [TUBB], 133116835 [TUBB], 133127485 [TUBB], 133131312 [TUBB], 133132242 [TUBB], 133135474 [TUBB], 133140886 [TUBB]) and dynll2b/133142180 [DYNLL].
* fyna/fynb/lck activates prkcq/133119316 [PRKCQ] and inpp5d by phosphorylation.
* inpp5d indirectly activates dok2/133105694 [DOK2].
* dok2/133105694 [DOK2] indirectly activates rasa1a/133142132 [RASA1].
* nectin3a group (nectin3a, nectin1b, nectin1a, si:ch73-22o12.1, 133136813 [NECTIN2]) binds nectin3a.
* nectin3a activates 133129352 [AF6].
* cadm4 group (cadm4, cadm1a, cadm3, nectin1b, nectin1a, 133137464 [CADM4], 133108659 [CADM1]) binds cadm3.
* cadm3 activates 133116186 [CASK]/133124929 [CASK], pals2a/pals2b and epb41l3a group.
* pals2a/pals2b indirectly activates 133113998 [ACTB_G1]/133114977 [ACTB_G1].
* 133116186 [CASK]/133124929 [CASK] indirectly activates 133113998 [ACTB_G1]/133114977 [ACTB_G1].
* epb41l3a group indirectly activates 133113998 [ACTB_G1]/133114977 [ACTB_G1].
* cadm1a group (cadm1a, nectin3a, cadm3, 133108659 [CADM1]) binds cadm1a/133108659 [CADM1].
* cadm1a/133108659 [CADM1] activates 133116186 [CASK]/133124929 [CASK], pals2a/pals2b and epb41l3a group.
* 133130429 [CD84] binds 133130429 [CD84].
* 133130429 [CD84] activates si:ch73-264p11.1, ptpn6 group (ptpn6, ptpn11b, ptpn11a, 133110417 [PTPN11]), inpp5d and csk/133130856 [CSK].
* si:ch73-264p11.1 activates fyna/fynb.
* fyna/fynb activates plcg1/plcg2 by phosphorylation.
* plcg1/plcg2 indirectly activates Calcium cation.
* plcg1/plcg2 indirectly activates 133115408 [ERK]/133121475 [ERK].
* 133129729 [SLAMF7] binds 133129729 [SLAMF7].
* 133129729 [SLAMF7] activates si:ch73-264p11.1, ptpn6 group, inpp5d and csk/133130856 [CSK].
* 133133713 [CRTAM] binds cadm1a/133108659 [CADM1].
* 133114898 [GRB2] activates lcp2a.
* 133114898 [GRB2] indirectly activates pik3r2 group (pik3r2, pik3r3b, pik3r1, pik3cb, pik3cd, 133128776 [PIK3R1_2_3], 133140177 [PIK3R1_2_3], zgc:158659, 133126312 [PIK3CA_B_D], 133128482 [PIK3CA_B_D]).
* pik3r2 group indirectly activates akt2 group.
* akt2 group inhibits foxo1a/133133828 [FOXO1] by phosphorylation.
* 133114898 [GRB2] activates inpp5d.
* inpp5d indirectly inhibits map2k1/map2k2a, pik3r2 group and traf6.
* 133107690 [CD80] binds si:dkey-1h24.6.
* si:dkey-1h24.6 activates pik3r2 group and 133114898 [GRB2].
* pik3r2 group indirectly activates 133121860 [PDPK1].
* 133121860 [PDPK1] indirectly activates akt2 group.

## Genes
* 133110130: myosin light chain kinase 2, skeletal/cardiac muscle-like [K00907; EC 2.7.11.18]
* 133111937: myosin light chain kinase 3-like [K00907; EC 2.7.11.18]
* mylka (133117090): (RefSeq) myosin light chain kinase, smooth muscle [K00907; EC 2.7.11.18]
* mylk5 (133122372): (RefSeq) myosin light chain kinase, smooth muscle isoform X1 [K00907; EC 2.7.11.18]
* mylk4b (133126700): (RefSeq) myosin light chain kinase 3 [K00907; EC 2.7.11.18]
* mylk3 (133130561): (RefSeq) myosin light chain kinase 3 [K00907; EC 2.7.11.18]
* 133136568: myosin light chain kinase 3-like isoform X1 [K00907; EC 2.7.11.18]
* pik3cb (133107863): phosphatidylinositol-4,5-bisphosphate 3-kinase catalytic subunit alpha/beta/delta [K00922; EC 2.7.1.153]
* pik3cd (133109822): phosphatidylinositol-4,5-bisphosphate 3-kinase catalytic subunit alpha/beta/delta [K00922; EC 2.7.1.153]
* zgc:158659 (133124427): phosphatidylinositol-4,5-bisphosphate 3-kinase catalytic subunit alpha/beta/delta [K00922; EC 2.7.1.153]
* 133126312: phosphatidylinositol-4,5-bisphosphate 3-kinase catalytic subunit alpha/beta/delta [K00922; EC 2.7.1.153]
* 133128482: phosphatidylinositol-4,5-bisphosphate 3-kinase catalytic subunit alpha/beta/delta [K00922; EC 2.7.1.153]
* plcg1 (133138758): phosphatidylinositol phospholipase C, gamma-1 [K01116; EC 3.1.4.11]
* 133127928: catenin beta-1 isoform X1 [K02105]
* 133136490: catenin beta-1 isoform X1 [K02105]
* pik3r2 (133125866): phosphoinositide-3-kinase regulatory subunit alpha/beta/delta [K02649]
* pik3r3b (133126148): phosphoinositide-3-kinase regulatory subunit alpha/beta/delta [K02649]
* 133128776: phosphoinositide-3-kinase regulatory subunit alpha/beta/delta [K02649]
* 133140177: phosphoinositide-3-kinase regulatory subunit alpha/beta/delta [K02649]
* pik3r1 (133141682): phosphoinositide-3-kinase regulatory subunit alpha/beta/delta [K02649]
* 133122172: protein kinase C alpha type isoform X1 [K02677; EC 2.7.11.13]
* 133116391: glycogen synthase kinase-3 beta isoform X1 [K03083; EC 2.7.11.26]
* inpp5d (133126270): (RefSeq) phosphatidylinositol 3,4,5-trisphosphate 5-phosphatase 1 [K03084; EC 3.1.3.86]
* traf6 (133111040): TNF receptor-associated factor 6 [K03175; EC 2.3.2.27]
* fga (133135790): fibrinogen alpha chain [K03903]
* fgb (133135298): fibrinogen beta chain [K03904]
* fgg (133130078): fibrinogen gamma chain [K03905]
* pard3aa (133126303): partitioning defective protein 3 [K04237]
* 133136593: partitioning defective protein 3 [K04237]
* rasa1a (133140206): Ras GTPase-activating protein 1 [K04352]
* 133142132: Ras GTPase-activating protein 1 [K04352]
* 133109742: Ras-related protein Rap-1A [K04353]
* rap1aa (133138318): Ras-related protein Rap-1A [K04353]
* fgfr1a (133141346): (RefSeq) fibroblast growth factor receptor 1-A isoform X1 [K04362; EC 2.7.10.1]
* 133114898: growth factor receptor-bound protein 2 [K04364]
* map2k1 (133111472): (RefSeq) dual specificity mitogen-activated protein kinase kinase 1 [K04368; EC 2.7.12.2]
* map2k2a (133127114): (RefSeq) dual specificity mitogen-activated protein kinase kinase 2a [K04369; EC 2.7.12.2]
* 133115408: mitogen-activated protein kinase 1 [K04371; EC 2.7.11.24]
* 133121475: mitogen-activated protein kinase 1-like [K04371; EC 2.7.11.24]
* 133117566: ras-related C3 botulinum toxin substrate 1 [K04392]
* 133109292: cell division control protein 42 homolog isoform X1 [K04393]
* cdc42 (133109782): (RefSeq) cell division control protein 42 homolog isoform X1 [K04393]
* cdc42l (133124930): (RefSeq) cell division cycle 42, like [K04393]
* 133136476: cell division control protein 42 homolog [K04393]
* 133139653: cell division control protein 42 homolog isoform X1 [K04393]
* pak1 (133107839): (RefSeq) serine/threonine-protein kinase PAK 1 [K04409; EC 2.7.11.1]
* 133133822: serine/threonine-protein kinase PAK 1-like [K04409; EC 2.7.11.1]
* pak2b (133126184): (RefSeq) serine/threonine-protein kinase PAK 2b [K04410; EC 2.7.11.1]
* 133128419: serine/threonine-protein kinase PAK 2-like [K04410; EC 2.7.11.1]
* mapk8b (133114336): (RefSeq) mitogen-activated protein kinase 8 isoform X1 [K04440; EC 2.7.11.24]
* mapk8a (133118508): (RefSeq) mitogen-activated protein kinase 8 isoform X1 [K04440; EC 2.7.11.24]
* 133123866: LOW QUALITY PROTEIN: mitogen-activated protein kinase 9-like [K04440; EC 2.7.11.24]
* 133132199: mitogen-activated protein kinase 9-like isoform X1 [K04440; EC 2.7.11.24]
* mapk10 (133141704): (RefSeq) mitogen-activated protein kinase 10 isoform X1 [K04440; EC 2.7.11.24]
* 133109532: mitogen-activated protein kinase 14A-like [K04441; EC 2.7.11.24]
* mapk11 (133118912): (RefSeq) mitogen-activated protein kinase 11 [K04441; EC 2.7.11.24]
* 133118913: mitogen-activated protein kinase 12-like isoform X1 [K04441; EC 2.7.11.24]
* mapk13 (133138355): (RefSeq) mitogen-activated protein kinase 13 [K04441; EC 2.7.11.24]
* zgc:171775 (133138433): (RefSeq) STKc_p38 domain-containing protein [K04441; EC 2.7.11.24]
* 133139215: mitogen-activated protein kinase 14A isoform X1 [K04441; EC 2.7.11.24]
* akt2 (133108338): (RefSeq) LOW QUALITY PROTEIN: RAC-beta serine/threonine-protein kinase [K04456; EC 2.7.11.1]
* 133118278: RAC-gamma serine/threonine-protein kinase-like [K04456; EC 2.7.11.1]
* 133118518: RAC-gamma serine/threonine-protein kinase [K04456; EC 2.7.11.1]
* akt1 (133125017): (RefSeq) RAC-alpha serine/threonine-protein kinase [K04456; EC 2.7.11.1]
* 133128462: RAC-alpha serine/threonine-protein kinase-like [K04456; EC 2.7.11.1]
* 133132794: RAC-beta serine/threonine-protein kinase [K04456; EC 2.7.11.1]
* 133110386: transforming protein RhoA-like [K04513]
* 133110660: rho-related GTP-binding protein RhoA-D-like [K04513]
* rhoab (133139367): rho-related GTP-binding protein RhoA-B [K04513]
* 133123356: amyloid-beta A4 protein-like isoform X1 [K04520]
* 133108006: interleukin-1 receptor accessory protein isoform X1 [K04723]
* 133118860: LOW QUALITY PROTEIN: potassium voltage-gated channel subfamily A member 1-like [K04874]
* kcna4 (133131118): potassium voltage-gated channel Shaker-related subfamily A member 4 [K04877]
* 133119000: shaker-related potassium channel tsha2-like [K04879]
* 133135018: shaker-related potassium channel tsha2-like [K04879]
* kcnq3 (133137098): potassium voltage-gated channel KQT-like subfamily member 3 [K04928]
* 133108612: transient receptor potential cation channel subfamily C member 6 [K04969]
* trpc6a (133133293): transient receptor potential cation channel subfamily C member 6 [K04969]
* kdr (133126517): (RefSeq) vascular endothelial growth factor receptor 2 isoform X1 [K05098; EC 2.7.10.1]
* 133111384: NT-3 growth factor receptor-like [K05101; EC 2.7.10.1]
* 133130617: NT-3 growth factor receptor-like isoform X1 [K05101; EC 2.7.10.1]
* 133116730: interleukin-1 receptor accessory protein-like 1 isoform X1 [K05170]
* il1rapl2 (133124748): (RefSeq) X-linked interleukin-1 receptor accessory protein-like 2 [K05170]
* 133133774: X-linked interleukin-1 receptor accessory protein-like 2 [K05170]
* 133107690: CD80 antigen [K05412]
* 133107210: brain-specific angiogenesis inhibitor 1-associated protein 2-like isoform X1 [K05627]
* 133114887: brain-specific angiogenesis inhibitor 1-associated protein 2-like isoform X1 [K05627]
* magi1b (133109357): atrophin-1 interacting protein 3 (BAI1-associated protein 1) [K05631]
* 133138709: atrophin-1 interacting protein 3 (BAI1-associated protein 1) [K05631]
* 133110998: B-cadherin-like [K05689]
* 133130453: B-cadherin-like isoform X1 [K05689]
* 133113998: actin, cytoplasmic 1 [K05692]
* 133114977: actin, cytoplasmic 1-like [K05692]
* ptprfa (133127344): receptor-type tyrosine-protein phosphatase F [K05695; EC 3.1.3.48]
* 133128624: receptor-type tyrosine-protein phosphatase F [K05695; EC 3.1.3.48]
* ptpn6 (133124729): tyrosine-protein phosphatase non-receptor type 6 [K05697; EC 3.1.3.48]
* actn4 (133108669): actinin alpha 1/4 [K05699]
* actn1 (133128870): actinin alpha 1/4 [K05699]
* 133118082: vinculin [K05700]
* 133121582: vinculin [K05700]
* 133129352: afadin [K05702]
* fyna (133121575): (RefSeq) tyrosine-protein kinase fyna [K05703; EC 2.7.10.2]
* fynb (133129486): (RefSeq) tyrosine-protein kinase fynb isoform X1 [K05703; EC 2.7.10.2]
* 133109528: proto-oncogene tyrosine-protein kinase Src-like isoform X1 [K05704; EC 2.7.10.2]
* 133138316: proto-oncogene tyrosine-protein kinase Src isoform X1 [K05704; EC 2.7.10.2]
* zmp:0000001082 (133114033): integrin alpha L [K05718]
* 133126197: integrin beta 1 [K05719]
* 133126343: integrin beta 1 [K05719]
* 133136282: integrin beta 1 [K05719]
* 133137187: integrin beta 1 [K05719]
* 133109570: focal adhesion kinase 1-like isoform X1 [K05725; EC 2.7.10.2]
* 133136965: focal adhesion kinase 1 isoform X1 [K05725; EC 2.7.10.2]
* bcar1 (133130873): breast cancer anti-estrogen resistance 1 [K05726]
* csk (133111658): (RefSeq) tyrosine-protein kinase CSK [K05728; EC 2.7.10.4]
* 133130856: tyrosine-protein kinase CSK-like [K05728; EC 2.7.10.4]
* 133124464: serine/threonine-protein kinase PAK 3-like isoform X1 [K05733; EC 2.7.11.1]
* 133132416: serine/threonine-protein kinase PAK 3 isoform X1 [K05733; EC 2.7.11.1]
* pak4 (133108692): (RefSeq) serine/threonine-protein kinase PAK 4 [K05734; EC 2.7.11.1]
* 133129181: serine/threonine-protein kinase PAK 6-like isoform X1 [K05735; EC 2.7.11.1]
* 133130937: serine/threonine-protein kinase PAK 6 [K05735; EC 2.7.11.1]
* pak5 (133128543): (RefSeq) serine/threonine-protein kinase PAK 5 [K05736; EC 2.7.11.1]
* 133142258: serine/threonine-protein kinase PAK 5-like [K05736; EC 2.7.11.1]
* git1 (133132908): G protein-coupled receptor kinase interactor 1 [K05737]
* arpc5b (133125718): actin related protein 2/3 complex, subunit 5 [K05754]
* arpc5a (133128523): actin related protein 2/3 complex, subunit 5 [K05754]
* arpc5la (133140302): actin related protein 2/3 complex, subunit 5 [K05754]
* 133142447: actin related protein 2/3 complex, subunit 5 [K05754]
* 133140786: actin related protein 2/3 complex, subunit 3 [K05756]
* arpc3 (133142217): actin related protein 2/3 complex, subunit 3 [K05756]
* zgc:86896 (133114643): actin related protein 2/3 complex, subunit 1A/1B [K05757]
* 133114883: actin related protein 2/3 complex, subunit 1A/1B [K05757]
* arpc1b (133115222): actin related protein 2/3 complex, subunit 1A/1B [K05757]
* arpc1a (133115296): actin related protein 2/3 complex, subunit 1A/1B [K05757]
* 133122335: actin related protein 2/3 complex, subunit 1A/1B [K05757]
* arpc2 (133116634): actin related protein 2/3 complex, subunit 2 [K05758]
* pxnb (133140400): paxillin [K05760]
* 133141747: paxillin [K05760]
* 133116563: radixin-like isoform X1 [K05762]
* 133123916: moesin [K05763]
* msna (133132576): moesin [K05763]
* 133125910: tyrosine-protein kinase Lyn-like isoform X1 [K05854; EC 2.7.10.2]
* lyn (133136393): (RefSeq) tyrosine-protein kinase Lyn [K05854; EC 2.7.10.2]
* lck (133132818): (RefSeq) tyrosine-protein kinase Lck [K05856; EC 2.7.10.2]
* plcg2 (133130357): phosphatidylinositol phospholipase C, gamma-2 [K05859; EC 3.1.4.11]
* 133127294: protein kinase C iota type isoform X1 [K06069; EC 2.7.11.13]
* prkci (133129789): (RefSeq) protein kinase C iota type [K06069; EC 2.7.11.13]
* nectin1b (133107230): poliovirus receptor-related protein 1 [K06081]
* nectin1a (133132167): poliovirus receptor-related protein 1 [K06081]
* lmo7a (133117112): F-box protein 20 [K06084]
* 133123487: F-box protein 20 [K06084]
* si:ch211-286b5.4 (133118430): (RefSeq) afadin- and alpha-actinin-binding protein B isoform X1 [K06085]
* ssx2ipa (133126559): (RefSeq) synovial sarcoma, X breakpoint 2 interacting protein a isoform X1 [K06085]
* 133118571: sorbin and SH3 domain containing protein 1 [K06086]
* f11r.1 (133132902): junctional adhesion molecule 1 [K06089]
* 133109764: partitioning defective 6 homolog beta-like isoform X1 [K06093]
* pard6a (133131352): (RefSeq) partitioning defective 6 homolog alpha isoform X1 [K06093]
* 133134338: partitioning defective 6 homolog gamma-like [K06093]
* pard6gb (133136912): (RefSeq) par-6 family cell polarity regulator gamma b [K06093]
* pard6b (133139082): (RefSeq) partitioning defective 6 homolog beta [K06093]
* 133139925: tight junction protein 2 [K06098]
* tjp2a (133142084): tight junction protein 2 [K06098]
* 133116186: peripheral plasma membrane protein CASK-like isoform X1 [K06103; EC 2.7.11.1]
* 133124929: peripheral plasma membrane protein CASK isoform X1 [K06103; EC 2.7.11.1]
* 133140677: spectrin alpha, non-erythrocytic (fodrin) [K06114]
* 133142450: spectrin alpha, non-erythrocytic (fodrin) [K06114]
* 133107681: spectrin beta, non-erythrocytic 1/4/5 [K06115]
* sptbn5 (133108442): LOW QUALITY PROTEIN: spectrin beta chain, non-erythrocytic 5 [K06115]
* 133114386: spectrin beta, non-erythrocytic 1/4/5 [K06115]
* 133118710: spectrin beta, non-erythrocytic 1/4/5 [K06115]
* 133121860: 3-phosphoinositide-dependent protein kinase 1-like isoform X1 [K06276; EC 2.7.11.1]
* 133124388: T-cell surface glycoprotein CD2 [K06449]
* 133114051: integrin alpha M [K06461]
* 133123871: integrin beta-2-like isoform X1 [K06464]
* si:dkey-1h24.6 (133124600): CD28 antigen [K06470]
* 133116558: integrin alpha 4 [K06483]
* 133124252: integrin alpha 4 [K06483]
* 133110270: integrin alpha 5 [K06484]
* itga5 (133138458): integrin alpha-5 [K06484]
* 133107675: neural cell adhesion molecule 1-like isoform X1 [K06491]
* 133116666: neural cell adhesion molecule 2-like [K06491]
* 133124673: neural cell adhesion molecule 2-like [K06491]
* ncam1a (133132375): (RefSeq) neural cell adhesion molecule 1a isoform X1 [K06491]
* 133114517: integrin beta 3 [K06493]
* 133122394: integrin beta 3 [K06493]
* 133130429: coxsackievirus and adenovirus receptor homolog [K06511]
* si:ch73-22o12.1 (133125077): poliovirus receptor-related protein 2 [K06531]
* 133136813: poliovirus receptor-related protein 2 [K06531]
* 133109909: L1 cell adhesion molecule [K06550]
* l1cama (133138456): L1 cell adhesion molecule [K06550]
* nectin3a (133107965): poliovirus receptor-related protein 3 [K06592]
* 133140505: tyrosine-protein kinase ABL1-like [K06619; EC 2.7.10.2]
* 133141802: tyrosine-protein kinase ABL1-like isoform X1 [K06619; EC 2.7.10.2]
* nrp1a (133126984): neuropilin 1 [K06724]
* 133136879: neuropilin 1 [K06724]
* 133129729: SLAM family member 9-like [K06733]
* jam2a (133116462): junctional adhesion molecule 2 [K06735]
* 133125168: junctional adhesion molecule 2 [K06735]
* 133127196: cadherin-2-like [K06736]
* 133136532: cadherin-2-like [K06736]
* robo1 (133107682): roundabout, axon guidance receptor 1 [K06753]
* 133133582: roundabout, axon guidance receptor 1 [K06753]
* robo2 (133107274): roundabout, axon guidance receptor 2 [K06754]
* zgc:77784 (133107815): roundabout, axon guidance receptor 3 [K06755]
* robo3 (133132341): roundabout, axon guidance receptor 3 [K06755]
* nfasca (133110410): neurofascin [K06757]
* 133138529: neurofascin [K06757]
* cntn1b (133119245): (RefSeq) contactin 1b [K06759]
* 133135176: contactin-1a-like [K06759]
* cntn2 (133109851): (RefSeq) contactin-2 [K06760]
* 133138551: contactin-2-like [K06760]
* dcc (133142054): deleted in colorectal carcinoma [K06765]
* mpz (133137176): myelin protein zero [K06770]
* 133126432: myelin associated glycoprotein [K06771]
* si:ch211-171h4.5 (133128436): myelin associated glycoprotein [K06771]
* 133128534: myelin associated glycoprotein [K06771]
* mag (133132797): myelin associated glycoprotein [K06771]
* zmp:0000000650 (133138586): myelin associated glycoprotein [K06771]
* cadm3 (133136994): cell adhesion molecule 3 [K06780]
* 133108659: cell adhesion molecule 1 [K06781]
* cadm1a (133132986): cell adhesion molecule 1 [K06781]
* cadm4 (133107561): cell adhesion molecule 4 [K06783]
* 133137464: cell adhesion molecule 4 [K06783]
* robo4 (133133101): roundabout, axon guidance receptor 4 [K06784]
* jam3a (133107992): junctional adhesion molecule 3 [K06785]
* jam3b (133132597): junctional adhesion molecule 3 [K06785]
* 133108174: junctional adhesion molecule 4 [K06786]
* esamb (133108645): endothelial cell adhesion molecule [K06787]
* esama (133132116): endothelial cell adhesion molecule [K06787]
* 133108220: coxsackievirus and adenovirus receptor [K06788]
* cxadr (133132895): coxsackievirus and adenovirus receptor [K06788]
* vsig8b (133140726): coxsackievirus and adenovirus receptor [K06788]
* vsig8a (133142383): coxsackievirus and adenovirus receptor [K06788]
* 133109391: plexin A [K06820]
* 133109603: plexin A [K06820]
* plxna4 (133134799): plexin A [K06820]
* plxna3 (133138264): plexin A [K06820]
* 133138555: plexin A [K06820]
* plxna2 (133139510): plexin A [K06820]
* slit1b (133118556): slit 1 [K06838]
* slit2 (133130391): slit 2 [K06839]
* ntn2 (133111364): netrin 1 [K06843]
* 133115210: netrin 1 [K06843]
* ntn1a (133122949): netrin 1 [K06843]
* ntn5 (133124497): netrin 1 [K06843]
* foxo1a (133107761): forkhead box protein O1 [K07201]
* 133133828: forkhead box protein O1 [K07201]
* 133110417: tyrosine-protein phosphatase non-receptor type 11 [K07293; EC 3.1.3.48]
* ptpn11b (133138522): tyrosine-protein phosphatase non-receptor type 11 [K07293; EC 3.1.3.48]
* ptpn11a (133141778): tyrosine-protein phosphatase non-receptor type 11 [K07293; EC 3.1.3.48]
* lcp2a (133133892): lymphocyte cytosolic protein 2 [K07361]
* nck1b (133125699): NCK adaptor protein 1 [K07365]
* 133129293: NCK adaptor protein 1 [K07365]
* 133110082: tubulin alpha-1B chain-like [K07374]
* 133110132: tubulin alpha chain [K07374]
* 133115733: tubulin alpha-8 chain-like [K07374]
* 133116194: tubulin alpha-1A chain-like [K07374]
* 133116195: tubulin alpha chain-like [K07374]
* 133116437: tubulin alpha-8 chain-like [K07374]
* 133116458: tubulin alpha chain-like [K07374]
* 133116485: tubulin alpha chain [K07374]
* 133117964: tubulin alpha-8 chain-like [K07374]
* 133124619: tubulin alpha chain-like [K07374]
* 133125219: tubulin alpha chain-like [K07374]
* 133132382: tubulin alpha-1C chain [K07374]
* 133137587: tubulin alpha-8 chain-like [K07374]
* 133138201: tubulin alpha-1A chain-like [K07374]
* 133138202: tubulin alpha-1B chain-like isoform X1 [K07374]
* 133138394: tubulin alpha-8 chain-like isoform X1 [K07374]
* 133138451: tubulin alpha chain-like [K07374]
* 133138624: tubulin alpha-1A chain-like [K07374]
* 133140842: tubulin alpha-1C chain-like [K07374]
* 133141759: tubulin alpha-1C chain-like [K07374]
* tubb1 (133109759): (RefSeq) tubulin beta-1 chain [K07375]
* 133111162: tubulin beta-3 chain [K07375]
* 133113905: tubulin beta-4B chain-like [K07375]
* 133114281: tubulin beta-4B chain-like [K07375]
* 133116835: tubulin beta-4B chain-like [K07375]
* tubb5 (133124840): (RefSeq) tubulin beta-5 chain [K07375]
* tubb6 (133126307): (RefSeq) tubulin, beta 6 class V [K07375]
* 133127485: tubulin beta chain-like [K07375]
* 133131312: tubulin beta chain-like [K07375]
* 133132242: tubulin beta-4B chain [K07375]
* 133135474: tubulin beta-4 chain [K07375]
* 133140886: tubulin beta chain-like [K07375]
* tubb4ba (133141680): (RefSeq) beta-tubulin family protein [K07375]
* 133129203: neuroligin-1-like isoform X1 [K07378]
* 133114173: contactin associated protein 1 [K07379]
* cntnap1 (133121670): contactin associated protein 1 [K07379]
* cntnap2a (133127012): contactin associated protein-like 2 [K07380]
* 133136573: contactin associated protein-like 2 [K07380]
* lrrc4ca (133111818): netrin-G1 ligand [K07523]
* 133118877: ras-related protein Rap-1b-like [K07836]
* 133134726: ras-related protein Rap-1b [K07836]
* arf6a (133128609): ADP-ribosylation factor 6 [K07941]
* arf6b (133138423): ADP-ribosylation factor 6 [K07941]
* si:ch73-264p11.1 (133132640): SH2 domain-containing protein 1B [K07989]
* ezrb (133128174): ezrin [K08007]
* ezra (133129615): ezrin [K08007]
* rapgef6 (133132323): Rap guanine nucleotide exchange factor 6 [K08020]
* 133118785: receptor-type tyrosine-protein phosphatase zeta [K08114; EC 3.1.3.48]
* ptprz1a (133134925): receptor-type tyrosine-protein phosphatase zeta [K08114; EC 3.1.3.48]
* trioa (133137390): (RefSeq) triple functional domain protein isoform X1 [K08810; EC 2.7.11.1]
* 133130669: ankyrin-2 [K09255]
* ank2b (133134711): ankyrin-2b isoform X1 [K09255]
* ank3b (133116553): ankyrin-3 isoform X1 [K09259]
* 133117972: ankyrin-3 [K09259]
* 133114521: myosin heavy chain 9/10/11/14 [K10352]
* 133115226: myosin heavy chain 9/10/11/14 [K10352]
* 133115334: myosin heavy chain 9/10/11/14 [K10352]
* 133119440: myosin heavy chain 9/10/11/14 [K10352]
* myh11a (133122336): myosin-11a isoform X1 [K10352]
* 133122590: myosin heavy chain 9/10/11/14 [K10352]
* dynll2b (133132113): dynein light chain LC8-type [K10418]
* 133142180: dynein light chain LC8-type [K10418]
* zgc:153867 (133138146): myosin light chain 6 [K12751]
* 133110564: myosin regulatory light chain 9 [K12755]
* 133138382: myosin regulatory light chain 9 [K12755]
* myl12.1 (133126090): myosin regulatory light chain 12 [K12757]
* myl12.2 (133137075): myosin regulatory light chain 12 [K12757]
* cd2ap (133129325): CD2-associated protein [K13738]
* 133117935: regulating synaptic membrane exocytosis protein 1 [K15291]
* rims1b (133122777): regulating synaptic membrane exocytosis protein 1 [K15291]
* 133135762: ELKS/RAB6-interacting/CAST family member 1 [K16072]
* lrfn5a (133132188): leucine-rich repeat and fibronectin type-III domain-containing protein 5 isoform X1 [K16358]
* lrrc4ba (133114716): netrin-G3 ligand [K16360]
* 133122958: netrin-G3 ligand [K16360]
* 133133713: cytotoxic and regulatory T-cell molecule [K16361]
* iqgap1 (133130224): Ras GTPase-activating-like protein IQGAP1 [K16848]
* 133119316: protein kinase C theta type-like isoform X1 [K18052; EC 2.7.11.13]
* prkcq (133135052): (RefSeq) protein kinase C theta type [K18052; EC 2.7.11.13]
* nphs2 (133125983): podocin [K18268]
* actr3b (133126436): actin-related protein 3B [K18584]
* 133115114: peripheral myelin protein 22 [K19289]
* pmp22b (133122109): peripheral myelin protein 22 [K19289]
* prkcba (133114245): (RefSeq) protein kinase C, beta a isoform X1 [K19662; EC 2.7.11.13]
* 133114282: protein kinase C beta type isoform X1 [K19662; EC 2.7.11.13]
* prkcg (133129633): (RefSeq) protein kinase C alpha type isoform X1 [K19663; EC 2.7.11.13]
* 133105694: docking protein 2 [K20234]
* dok2 (133141151): docking protein 2 [K20234]
* grip2b (133109488): glutamate receptor-interacting protein 2 [K20251]
* caskin1 (133113141): CASK-interacting protein [K21952]
* 133114729: CASK-interacting protein [K21952]
* 133121814: CASK-interacting protein [K21952]
* 133123358: spectrin beta, non-erythrocytic 2 [K23932]
* sptbn2 (133132497): spectrin family protein [K23932]
* si:dkey-178k16.1 (133109300): band 4.1-like protein 1/2/3 [K23961]
* epb41l3a (133125911): band 4.1-like protein 1/2/3 [K23961]
* epb41l2 (133128227): band 4.1-like protein 1/2/3 [K23961]
* 133136551: band 4.1-like protein 1/2/3 [K23961]
* nphs1 (133136202): nephrin [K24496]
* 133124538: SLIT and NTRK-like protein 1 [K25832]
* slitrk2 (133124348): SLIT and NTRK-like protein 2 [K25833]
* 133132914: SLIT and NTRK-like protein 2 [K25833]
* slitrk3a (133108043): SLIT and NTRK-like protein 3 [K25834]
* 133129088: SLIT and NTRK-like protein 3 [K25834]
* slitrk6 (133116838): SLIT and NTRK-like protein 6 [K25837]
* 133124845: SLIT and NTRK-like protein 6 [K25837]
* ppfia4 (133109319): liprin-alpha [K26226]
* 133114513: liprin-alpha [K26226]
* 133121777: liprin-alpha [K26226]
* ppfia1 (133130194): liprin-alpha [K26226]
* ppfia2 (133134954): liprin-alpha [K26226]
* pals2a (133125984): MAGUK p55 subfamily member 6 [K28619]
* pals2b (133136936): MAGUK p55 subfamily member 6 [K28619]
